D-alanine biosynthesis in Paenibacillus herberti

Class: Amino-acid biosynthesis. Proteins placed by automatic annotation (unreviewed entries).

Sub-pathway: D-alanine from L-alanine
Step 1 of 1: alanine racemase (EC 5.1.1.1). Genes: alr (CGZ75_22415, A0A229NVB1)
  L-alanine = D-alanine [RHEA:20249]
